Pyruvate metabolism - Eggerthella guodeyinii
KEGG pathway egd00620
Organism: Eggerthella guodeyinii (Prokaryotes > Bacteria > Actinomycetota > Eggerthella)
Derived from the reference map by orthology, which does not show that the pathway is active here.
Class: Metabolism > Carbohydrate metabolism

[Phosphate acetyltransferase-acetate kinase pathway, acetyl-CoA => acetate (module M00579, complete in this genome)]
(1) Acetyl-CoA <=> Acetyl phosphate. Acetyl-CoA + Orthophosphate <=> CoA + Acetyl phosphate (R00230, EC 2.3.1.8). Catalysed by phosphate acetyltransferase: pta (GS424_009855).
(2) Acetyl phosphate <=> Acetate. ATP + Acetate <=> ADP + Acetyl phosphate (R00315, EC 2.7.2.1). Catalysed by acetate kinase: GS424_009860.

[CAM (Crassulacean acid metabolism), dark (module M00168, complete in this genome)]
(1) Phosphoenolpyruvate + CO2 => Oxaloacetate. Orthophosphate + Oxaloacetate <=> H2O + Phosphoenolpyruvate + CO2 (R00345, EC 4.1.1.31). Catalysed by phosphoenolpyruvate carboxylase: GS424_017050.
(2) Oxaloacetate <=> (S)-Malate. (S)-Malate + NAD+ <=> Oxaloacetate + NADH + H+ (R00342, EC 1.1.1.37). Catalysed by malate dehydrogenase: mdh (GS424_005830).

[Further reactions]
  Pyruvate <=> Acetyl-CoA. 2 Reduced ferredoxin + Acetyl-CoA + CO2 + 2 H+ <=> 2 Oxidized ferredoxin + Pyruvate + CoA (R01196, EC 1.2.7.1, 1.2.7.11). Catalysed by pyruvate ferredoxin oxidoreductase alpha subunit: porA (GS424_002410); pyruvate ferredoxin oxidoreductase beta subunit: GS424_002415; pyruvate ferredoxin oxidoreductase gamma subunit: GS424_002405; 2-oxoglutarate/2-oxoacid ferredoxin oxidoreductase subunit alpha: GS424_009725; 2-oxoglutarate/2-oxoacid ferredoxin oxidoreductase subunit beta: GS424_009720; pyruvate-ferredoxin/flavodoxin oxidoreductase: nifJ (GS424_012235).
  Pyruvate <=> Acetyl-CoA. Pyruvate + CoA + Oxidized flavodoxin <=> Acetyl-CoA + CO2 + Reduced flavodoxin (R10866, EC 1.2.8.1). Catalysed by pyruvate-ferredoxin/flavodoxin oxidoreductase: nifJ.
  Pyruvate <=> Phosphoenolpyruvate. ATP + Pyruvate + Orthophosphate <=> AMP + Phosphoenolpyruvate + Diphosphate (R00206, EC 2.7.9.1). Catalysed by pyruvate, orthophosphate dikinase: GS424_007475.
  Phosphoenolpyruvate => Pyruvate. ATP + Pyruvate <=> ADP + Phosphoenolpyruvate (R00200, EC 2.7.1.40). Catalysed by pyruvate kinase: pyk (GS424_005700).
  Acetate <=> Acetyl adenylate. ATP + Acetate <=> Diphosphate + Acetyl adenylate (R00316, EC 6.2.1.1). Catalysed by acetyl-CoA synthetase: GS424_009705, GS424_009740.
  Acetyl adenylate <=> Acetyl-CoA. Acetyl adenylate + CoA <=> AMP + Acetyl-CoA (R00236, EC 6.2.1.1). Catalysed by acetyl-CoA synthetase: GS424_009705, GS424_009740.
  Acetyl-CoA => Malonyl-CoA. ATP + Acetyl-CoA + HCO3- <=> ADP + Orthophosphate + Malonyl-CoA (R00742, EC 6.4.1.2). Catalysed by acetyl-CoA carboxylase, biotin carboxylase subunit: accC (GS424_000945), accC (GS424_014655); acetyl-CoA carboxylase biotin carboxyl carrier protein: accB (GS424_000950).
  Acetyl-CoA => alpha-Isopropylmalate. alpha-Isopropylmalate + CoA <=> Acetyl-CoA + 3-Methyl-2-oxobutanoic acid + H2O (R01213, EC 2.3.3.13). Catalysed by 2-isopropylmalate synthase: GS424_002140, GS424_010590.
  Phosphoenolpyruvate => Pyruvate. Nucleoside triphosphate + Pyruvate <=> NDP + Phosphoenolpyruvate (R02320, EC 2.7.1.40). Catalysed by pyruvate kinase: pyk.
  Oxaloacetate => Pyruvate. Oxaloacetate + 2 Sodium cation <=> Pyruvate + CO2 + 2 Sodium cation (R12212, EC 7.2.4.2). Catalysed by oxaloacetate decarboxylase (Na+ extruding) subunit alpha: accB (GS424_014660).
  (S)-Malate <=> Fumarate. (S)-Malate <=> Fumarate + H2O (R01082, EC 4.2.1.2). Catalysed by fumarate hydratase subunit alpha: GS424_013955; fumarate hydratase subunit beta: GS424_005850, GS424_013960.
  (S)-Lactate <=> Pyruvate. (S)-Lactate + NAD+ <=> Pyruvate + NADH + H+ (R00703, EC 1.1.1.27). Catalysed by L-lactate dehydrogenase: GS424_012755.
  Acetaldehyde <=> Acetate. Acetaldehyde + NAD+ + H2O <=> Acetate + NADH + H+ (R00710, EC 1.2.1.3). Catalysed by aldehyde dehydrogenase (NAD+): GS424_010415, GS424_014250, GS424_015140.
  (R)-S-Lactoylglutathione => (R)-Lactate. (R)-S-Lactoylglutathione + H2O <=> Glutathione + (R)-Lactate (R01736, EC 3.1.2.6). Catalysed by hydroxyacylglutathione hydrolase: GS424_015430.
  (R)-S-Lactoylglutathione <=> Methylglyoxal. (R)-S-Lactoylglutathione <=> Glutathione + Methylglyoxal (R02530, EC 4.4.1.5). Catalysed by lactoylglutathione lyase: GS424_004520.

[Compounds on the reference map, across all species]
Pyruvate; Acetyl-CoA; Acetate; Oxaloacetate; Succinate; Formate; Thiamin diphosphate; Phosphoenolpyruvate; Malonyl-CoA; Acetaldehyde; Fumarate; (S)-Malate; (S)-Lactate; Acetyl phosphate; (R)-Lactate; Acetoacetyl-CoA; (S)-Lactaldehyde; Ethanol; Methylglyoxal; (R)-Lactaldehyde; (R)-2-Hydroxybutane-1,2,4-tricarboxylate; (R)-2-Ethylmalate; alpha-Isopropylmalate; Acetylenedicarboxylate; (R)-S-Lactoylglutathione; 2-Hydroxyethylenedicarboxylate; 2-(alpha-Hydroxyethyl)thiamine diphosphate; Acetyl adenylate; 2-Propylmalate; Enzyme N6-(lipoyl)lysine; Enzyme N6-(dihydrolipoyl)lysine; [Dihydrolipoyllysine-residue acetyltransferase] S-acetyldihydrolipoyllysine

[Modules complete in this genome]
  Phosphate acetyltransferase-acetate kinase pathway, acetyl-CoA => acetate (M00579)
  CAM (Crassulacean acid metabolism), dark (M00168)
  Pyruvate oxidation, pyruvate => acetyl-CoA (M00307)

[Related pathways]
  Glycolysis / Gluconeogenesis; Citrate cycle (TCA cycle); Fatty acid biosynthesis; Alanine, aspartate and glutamate metabolism; Glycine, serine and threonine metabolism; Valine, leucine and isoleucine biosynthesis; Lysine biosynthesis; Glyoxylate and dicarboxylate metabolism; Propanoate metabolism; Butanoate metabolism; Nicotinate and nicotinamide metabolism
